Siroheme biosynthesis in Budvicia aquatica

Class: Porphyrin-containing compound metabolism. Proteins placed by automatic annotation (unreviewed entries).

Sub-pathway: precorrin-2 from uroporphyrinogen III
Step 1 of 1: uroporphyrinogen-III C-methyltransferase (EC 2.1.1.107); precorrin-2 dehydrogenase (EC 1.3.1.76); sirohydrochlorin ferrochelatase (EC 4.99.1.4). Genes: cobA (CRN84_12455, A0A2C6DNT2)
  uroporphyrinogen III + 2 S-adenosyl-L-methionine = precorrin-2 + 2 S-adenosyl-L-homocysteine + H(+) [RHEA:32459]
  precorrin-2 + NAD(+) = sirohydrochlorin + NADH + 2 H(+) [RHEA:15613]
  siroheme + 2 H(+) = sirohydrochlorin + Fe(2+) [RHEA:24360]

Sub-pathway: sirohydrochlorin from precorrin-2
Step 1 of 1: precorrin-2 dehydrogenase (EC 1.3.1.76). Genes: CRN84_11385 (A0A2C6DMH8)
  precorrin-2 + NAD(+) = sirohydrochlorin + NADH + 2 H(+) [RHEA:15613]

Not placed at a step:
Other members. Genes: cobA (CRN84_11400, A0A2C6DFD1)
